MapMan bin: RNA biosynthesis > RNA polymerase II-dependent transcription > transcription co-activation > SAGA complex > DUB histone deubiquitinating module
Species: Trochodendron aralioides
Database: MapMan bin assignment (PLAZA 5.0)
Identifier: 15.3.4.3.2
Parent bin: RNA biosynthesis > RNA polymerase II-dependent transcription > transcription co-activation > SAGA complex
Child terms with annotated genes: RNA biosynthesis > RNA polymerase II-dependent transcription > transcription co-activation > SAGA complex > DUB histone deubiquitinating module > component SGF11 (3); RNA biosynthesis > RNA polymerase II-dependent transcription > transcription co-activation > SAGA complex > DUB histone deubiquitinating module > component UBP22 (3); RNA biosynthesis > RNA polymerase II-dependent transcription > transcription co-activation > SAGA complex > DUB histone deubiquitinating module > component SUS1/ENY2 (2)

RNA biosynthesis > RNA polymerase II-dependent transcription > transcription co-activation > SAGA complex > DUB histone deubiquitinating module > component SGF11 (3):
TAR131G0002, TAR623G0738, TAR633G2447

RNA biosynthesis > RNA polymerase II-dependent transcription > transcription co-activation > SAGA complex > DUB histone deubiquitinating module > component UBP22 (3):
TAR383G0569, TAR625G1378, TAR626G1591

RNA biosynthesis > RNA polymerase II-dependent transcription > transcription co-activation > SAGA complex > DUB histone deubiquitinating module > component SUS1/ENY2 (2):
TAR374G0204, TAR622G0361
